Glycerolipid metabolism in unclassified Lachnospiraceae (metagenomic species pangenome msp_0688)
Subsystem of Gut microbiome atlas model msp_0688, a genome-scale metabolic model of unclassified Lachnospiraceae (metagenomic species pangenome msp_0688). It holds 12 reactions.
The model file names no subsystems; reactions are grouped by the subsystem or pathway that their identifiers have in BiGG, VMH, KEGG or MetaCyc, so a group may be only a fragment of its pathway.

reaction | equation | compartment | EC | gene rule | PMID
Glycerol:NAD+ oxidoreductase | NADH + H+ + D-Glyceraldehyde -> NAD + Glycerol | cytosol | 1.1.1.1, 1.1.1.2, 1.1.1.21, 1.1.1.72 | - | -
Glycerol:NADP+ oxidoreductase | NADPH + H+ + D-Glyceraldehyde -> NADP + Glycerol | cytosol | 1.1.1.1, 1.1.1.2, 1.1.1.21, 1.1.1.72 | - | -
D-Glyceraldehyde:NAD+ oxidoreductase | H2O + NAD + D-Glyceraldehyde -> NADH + 2 H+ + Glycerate | cytosol | 1.2.1.3 | - | -
propane-1,3-diol:NAD+ 1-oxidoreductase | NADH + H+ + 3-Hydroxypropanal -> NAD + 1,3-Propanediol | cytosol | 1.1.1.202 | - | -
acyl-CoA:sn-glycerol-3-phosphate 1-O-acyltransferase | Glycerol-3-phosphate + Acyl-CoA -> CoA + 1-Acyl-sn-glycerol 3-phosphate | cytosol | 2.3.1.15 | - | -
1-acylglycerol-3-phosphate O-acyltransferase | 1-Acyl-sn-glycerol 3-phosphate + Acyl-CoA -> CoA + 1,2-diacyl-sn-glycerol 3-phosphate | cytosol | 2.3.1.51 | - | -
Digalactosyl-diacylglycerol galactohydrolase | H2O + DGDG -> Galactose + MGDG | cytosol | 3.2.1.22 | - | -
ATP:1,2-diacylglycerol 3-phosphotransferase | ATP + 1,2-Diacyl-sn-glycerol -> ADP + 1,2-diacyl-sn-glycerol 3-phosphate | cytosol | 2.7.1.107 | - | -
1,2-Diacyl-sn-glycerol acylhydrolase | H2O + 1,2-Diacyl-sn-glycerol -> Carboxylic acid + H+ + Glyceride | cytosol | 3.1.1.3, 3.1.1.79 | - | -
UDPglucose:1,2-diacylglycerol 3-D-glucosyltransferase | UDP-glucose + 1,2-Diacyl-sn-glycerol <-> UDP + Glcbeta1->3acyl2Gro | cytosol | 2.4.1.157 | - | -
Diglucosyl diacylglycerol synthase | UDP-glucose + Glcbeta1->3acyl2Gro <-> UDP + Diglucosyl-diacylglycerol | cytosol | 2.4.1.- | - | -
Phosphatidylglycerol:membrane-derived-oligosaccharide-D-glucose | Phosphatidylglycerol + Diglucosyl-diacylglycerol <-> 1,2-Diacyl-sn-glycerol + Glycerophosphoglycoglycerolipid | cytosol | 2.7.8.20 | - | -